UDP-alpha-D-glucuronate biosynthesis in Saccharomonospora marina XMU15

Class: Nucleotide-sugar biosynthesis. Proteins placed by automatic annotation (unreviewed entries).

Sub-pathway: UDP-alpha-D-glucuronate from UDP-alpha-D-glucose
Step 1 of 1: UDP-glucose 6-dehydrogenase (EC 1.1.1.22). Genes: SacmaDRAFT_0259 (H5X0A9), SacmaDRAFT_1530 (H5X2E1), SacmaDRAFT_0608 (H5X598)
  UDP-alpha-D-glucose + 2 NAD(+) + H2O = UDP-alpha-D-glucuronate + 2 NADH + 3 H(+) [RHEA:23596]
